MapMan bin: Protein biosynthesis > ribosome biogenesis > large ribosomal subunit (LSU) > LSU proteome > component RPL32
Species: Panicum hallii
Database: MapMan bin assignment (PLAZA 5.0)
Identifier: 17.1.2.1.33
Parent bin: Protein biosynthesis > ribosome biogenesis > large ribosomal subunit (LSU) > LSU proteome

Genes assigned to this bin (4):
- Pahal.6G271500
- Pahal.6G273000
- Pahal.2G320800
- Pahal.2G321200
